A KEGG organism pathway
Organism: Chryseobacterium carnipullorum (Prokaryotes > Bacteria > Bacteroidota > Chryseobacterium)
Derived from the reference map by orthology, which does not show that the pathway is active here.

## Interactions and regulation (reference wiring, genes placed by orthology)
- Key: -> activation, -| inhibition, => induced expression, =| repressed expression, --- binding, -+- dissociation, ..> indirect effect, -/- lost interaction, ... state change.
- Lipopolysaccharide is linked to the complex of EG346_04415 [wzt] + EG346_04410 [wzm] (relation type not given)
- Lipoprotein is linked to the complex of EG346_20475 [lolD] + EG346_02375 [lolC_E_F]/EG346_13220 [lolC_E_F] (relation type not given)
- Lipopolysaccharide is linked to the complex of lptB/EG346_13485 [lptB] + EG346_04930 [lptG] + EG346_20195 [lptF] (relation type not given)
- Betaine/Choline/L-Proline is linked to the complex of EG346_14130 [opuA] + EG346_14135 [opuC] (relation type not given)
- Phospholipid is linked to the complex of EG346_07715 [mlaF] + EG346_07720 [mlaE] + EG346_07800 [mlaD] (relation type not given)

## Genes
- EG346_07715: ATP-binding cassette domain-containing protein [K02065]
- EG346_07720: ABC transporter permease [K02066]
- EG346_07800: MCE family protein [K02067]
- EG346_14135: ABC transporter permease subunit [K05845]
- EG346_14130: ABC transporter ATP-binding protein [K05847; EC 7.6.2.9]
- lptB (EG346_12045): LPS export ABC transporter ATP-binding protein [K06861; EC 7.5.2.5]
- EG346_13485: ATP-binding cassette domain-containing protein [K06861; EC 7.5.2.5]
- EG346_20195: YjgP/YjgQ family permease [K07091]
- EG346_04410: ABC transporter permease [K09690]
- EG346_04415: ABC transporter ATP-binding protein [K09691; EC 7.5.2.14]
- EG346_02375: ABC transporter permease [K09808]
- EG346_13220: ABC transporter permease [K09808]
- EG346_20475: ABC transporter ATP-binding protein [K09810; EC 7.6.2.-]
- EG346_23410: FtsX-like permease family protein [K09811]
- EG346_08915: ATP-binding cassette domain-containing protein [K09812]
- EG346_04870: ABC transporter ATP-binding protein [K11085; EC 7.5.2.6]
- EG346_04930: YjgP/YjgQ family permease [K11720]
- EG346_09130: ABC transporter ATP-binding protein [K18889]
- EG346_09765: ABC transporter ATP-binding protein [K18890]
- EG346_00235: ATP-binding cassette domain-containing protein [K20459]
- EG346_00240: hypothetical protein [K20461]

The pathway described above: ABC transporters - Chryseobacterium carnipullorum
KEGG pathway ccau02010
Class: Environmental Information Processing > Membrane transport

The ATP-binding cassette (ABC) transporters form one of the largest known protein families, and are widespread in bacteria, archaea, and eukaryotes. They couple ATP hydrolysis to active transport of a wide variety of substrates such as ions, sugars, lipids, sterols, peptides, proteins, and drugs. The structure of a prokaryotic ABC transporter usually consists of three components; typically two integral membrane proteins each having six transmembrane segments, two peripheral proteins that bind and hydrolyze ATP, and a periplasmic (or lipoprotein) substrate-binding protein. Many of the genes for the three components form operons as in fact observed in many bacterial and archaeal genomes. On the other hand, in a typical eukaryotic ABC transporter, the membrane spanning protein and the ATP-binding protein are fused, forming a multi-domain protein with the membrane-spanning domain (MSD) and the nucleotide-binding domain (NBD).
